A KEGG organism pathway
Organism: Dialister hominis (Prokaryotes > Bacteria > other Bacillota > Dialister)
Projected from a reference pathway through KEGG orthologs, so not all of it need apply to this organism.

Genes
  ddl (Dia5BBH33_09770): D-alanine--D-alanine ligase [K01921; EC 6.3.2.4]
  dal (Dia5BBH33_11550): alanine racemase [K01775; EC 5.1.1.1]
  murF (Dia5BBH33_09820): UDP-N-acetylmuramoyl-tripeptide--D-alanyl-D-alanine ligase [K01929; EC 6.3.2.10]
  mraY (Dia5BBH33_09810): phospho-N-acetylmuramoyl-pentapeptide-transferase [K01000; EC 2.7.8.13]
  Dia5BBH33_09790: undecaprenyldiphospho-muramoylpentapeptide beta-N-acetylglucosaminyltransferase [K02563; EC 2.4.1.227]

Name of this pathway: Vancomycin resistance - Dialister hominis
KEGG pathway dho01502
Class: Human Diseases > Drug resistance: antimicrobial
